# ErbB signaling pathway - Myotis daubentonii (Daubenton's bat)
KEGG pathway mdt04012
Organism: Myotis daubentonii (Daubenton's bat) (Eukaryotes > Animals > Mammals > Chiroptera)
The steps and any description are KEGG's general ones. This genome's genes are matched to them by orthology.
Class: Environmental Information Processing > Signal transduction

[Interactions and regulation (reference wiring, genes placed by orthology)]
* EGF activates EGFR.
* EGFR activates PLCG1/PLCG2, STAT5B/132218650 [STAT5A], CRK/CRKL and SHC1 group (SHC1, SHC2, SHC3, SHC4) by phosphorylation.
* EGFR activates SRC and GRB2.
* PLCG1/PLCG2 is linked to CAMK2B group (CAMK2B, CAMK2G, CAMK2D, CAMK2A) via D-myo-Inositol 1,4,5-trisphosphate.
* PLCG1/PLCG2 is linked to PRKCA/PRKCB/PRKCG via Diacylglycerol.
* SRC activates PTK2 by phosphorylation.
* CRK/CRKL activates ABL1/ABL2.
* SHC1 group activates GRB2.
* GRB2 activates SOS1/SOS2.
* SOS1/SOS2 activates HRAS/KRAS/NRAS.
* HRAS/KRAS/NRAS activates BRAF/RAF1/ARAF.
* BRAF/RAF1/ARAF activates MAP2K1/MAP2K2 by phosphorylation.
* MAP2K1/MAP2K2 activates MAPK1/MAPK3 by phosphorylation.
* MAPK1/MAPK3 activates MYC and ELK1 by phosphorylation.
* GRB2 activates GAB1.
* GAB1 activates PIK3CB group (PIK3CB, PIK3CA, PIK3CD, PIK3R3, PIK3R1, PIK3R2).
* PIK3CB group is linked to AKT2 group (AKT2, AKT3, AKT1, 132234607 [AKT]) via Phosphatidylinositol-3,4,5-trisphosphate.
* AKT2 group activates MTOR by phosphorylation.
* AKT2 group inhibits BAD, GSK3B, CDKN1B and CDKN1A by phosphorylation.
* MTOR activates RPS6KB2/132228678 [RPS6KB]/132228679 [RPS6KB] by phosphorylation.
* MTOR inhibits EIF4EBP1 by phosphorylation.
* EGFR activates PLCG1/PLCG2, CBL/CBLB, STAT5B/132218650 [STAT5A] and CRK/CRKL by phosphorylation.
* EGFR activates SRC and GRB2.
* EGFR acts indirectly on NCK1/NCK2.
* NCK1/NCK2 activates PAK1 group (PAK1, PAK2, PAK3, PAK4, PAK5, PAK6).
* PAK1 group acts indirectly on MAP2K4/MAP2K7.
* MAP2K4/MAP2K7 activates MAPK8/MAPK10/MAPK9 by phosphorylation.
* MAPK8/MAPK10/MAPK9 activates JUN and ELK1 by phosphorylation.
* TGFA activates EGFR.
* AREG activates EGFR.
* HBEGF activates EGFR and ERBB4.
* ERBB4 activates SHC1 group by phosphorylation.
* ERBB4 activates GRB2 and PIK3CB group.
* ERBB4 activates STAT5B/132218650 [STAT5A] by phosphorylation.
* EREG activates EGFR and ERBB4.
* ERBB2 activates SHC1 group by phosphorylation.
* ERBB2 activates GRB2.
* NRG2 activates ERBB3 and ERBB4.
* ERBB3 activates PIK3CB group.
* The complex of ERBB3 + ERBB2 activates SHC1 group by phosphorylation.
* The complex of ERBB3 + ERBB2 activates GRB2.
* NRG3 activates ERBB4.
* The complex of ERBB4 + ERBB2 activates SHC1 group by phosphorylation.
* The complex of ERBB4 + ERBB2 activates GRB2 and PIK3CB group.

[Genes]
* PIK3CB (132215517): phosphatidylinositol 4,5-bisphosphate 3-kinase catalytic subunit beta isoform isoform X1 [K00922; EC 2.7.1.153]
* PIK3CA (132230128): phosphatidylinositol 4,5-bisphosphate 3-kinase catalytic subunit alpha isoform isoform X1 [K00922; EC 2.7.1.153]
* PIK3CD (132231710): phosphatidylinositol 4,5-bisphosphate 3-kinase catalytic subunit delta isoform isoform X1 [K00922; EC 2.7.1.153]
* PLCG1 (132239948): 1-phosphatidylinositol 4,5-bisphosphate phosphodiesterase gamma-1 isoform X1 [K01116; EC 3.1.4.11]
* BAD (132241476): bcl2-associated agonist of cell death isoform X1 [K02158]
* PIK3R3 (132231240): phosphatidylinositol 3-kinase regulatory subunit gamma isoform X1 [K02649]
* PIK3R1 (132233575): phosphatidylinositol 3-kinase regulatory subunit alpha isoform X1 [K02649]
* PIK3R2 (132234815): phosphatidylinositol 3-kinase regulatory subunit beta [K02649]
* PRKCA (132218608): protein kinase C alpha type isoform X1 [K02677; EC 2.7.11.13]
* HRAS (132241831): GTPase HRas isoform X1 [K02833]
* GSK3B (132230375): glycogen synthase kinase-3 beta isoform X1 [K03083; EC 2.7.11.26]
* SOS1 (132213451): son of sevenless homolog 1 isoform X1 [K03099]
* SOS2 (132234986): son of sevenless homolog 2 isoform X1 [K03099]
* EGF (132214841): pro-epidermal growth factor isoform X1 [K04357]
* EGFR (132211195): epidermal growth factor receptor isoform X1 [K04361; EC 2.7.10.1]
* GRB2 (132219091): growth factor receptor-bound protein 2 isoform X1 [K04364]
* BRAF (132242840): serine/threonine-protein kinase B-raf isoform X1 [K04365; EC 2.7.11.1]
* RAF1 (132215436): RAF proto-oncogene serine/threonine-protein kinase isoform X1 [K04366; EC 2.7.11.1]
* MAP2K1 (132235370): dual specificity mitogen-activated protein kinase kinase 1 [K04368; EC 2.7.12.2]
* MAP2K2 (132235183): dual specificity mitogen-activated protein kinase kinase 2 isoform X1 [K04369; EC 2.7.12.2]
* MAPK1 (132222289): mitogen-activated protein kinase 1 [K04371; EC 2.7.11.24]
* MAPK3 (132232782): mitogen-activated protein kinase 3 [K04371; EC 2.7.11.24]
* ELK1 (132224555): ETS domain-containing protein Elk-1 isoform X1 [K04375]
* MYC (132219747): myc proto-oncogene protein [K04377]
* PAK1 (132240766): serine/threonine-protein kinase PAK 1 [K04409; EC 2.7.11.1]
* PAK2 (132230275): serine/threonine-protein kinase PAK 2 [K04410; EC 2.7.11.1]
* MAP2K4 (132217995): dual specificity mitogen-activated protein kinase kinase 4 isoform X1 [K04430; EC 2.7.12.2]
* MAP2K7 (132234663): dual specificity mitogen-activated protein kinase kinase 7 isoform X1 [K04431; EC 2.7.12.2]
* CRK (132218258): adapter molecule crk isoform X1 [K04438]
* CRKL (132221880): crk-like protein [K04438]
* MAPK8 (132214715): mitogen-activated protein kinase 8 isoform X1 [K04440; EC 2.7.11.24]
* MAPK10 (132216708): mitogen-activated protein kinase 10 isoform X1 [K04440; EC 2.7.11.24]
* MAPK9 (132234601): mitogen-activated protein kinase 9 isoform X1 [K04440; EC 2.7.11.24]
* JUN (132231012): transcription factor Jun [K04448]
* AKT2 (132216889): RAC-beta serine/threonine-protein kinase [K04456; EC 2.7.11.1]
* AKT3 (132222407): RAC-gamma serine/threonine-protein kinase isoform X1 [K04456; EC 2.7.11.1]
* AKT1 (132228444): LOW QUALITY PROTEIN: RAC-alpha serine/threonine-protein kinase [K04456; EC 2.7.11.1]
* 132234607: RAC serine/threonine-protein kinase [K04456; EC 2.7.11.1]
* CAMK2B (132211241): calcium/calmodulin-dependent protein kinase (CaM kinase) II [K04515; EC 2.7.11.17]
* CAMK2G (132214811): calcium/calmodulin-dependent protein kinase (CaM kinase) II [K04515; EC 2.7.11.17]
* CAMK2D (132234551): calcium/calmodulin-dependent protein kinase (CaM kinase) II [K04515; EC 2.7.11.17]
* CAMK2A (132235849): calcium/calmodulin-dependent protein kinase (CaM kinase) II [K04515; EC 2.7.11.17]
* 132228678: LOW QUALITY PROTEIN: ribosomal protein S6 kinase beta-2-like [K04688; EC 2.7.11.1]
* 132228679: LOW QUALITY PROTEIN: ribosomal protein S6 kinase beta-2-like [K04688; EC 2.7.11.1]
* RPS6KB2 (132241334): ribosomal protein S6 kinase beta-2 isoform X1 [K04688; EC 2.7.11.1]
* CBL (132240456): E3 ubiquitin-protein ligase CBL [K04707; EC 2.3.2.27]
* ERBB2 (132218945): receptor tyrosine-protein kinase erbB-2 isoform X1 [K05083; EC 2.7.10.1]
* ERBB3 (132227742): receptor tyrosine-protein kinase erbB-3 isoform X1 [K05084; EC 2.7.10.1]
* ERBB4 (132238194): receptor tyrosine-protein kinase erbB-4 [K05085; EC 2.7.10.1]
* NRG2 (132235724): neuregulin 2 [K05456]
* NRG3 (132214763): neuregulin 3 [K05457]
* SRC (132239597): proto-oncogene tyrosine-protein kinase Src isoform X1 [K05704; EC 2.7.10.2]
* PTK2 (132219787): focal adhesion kinase 1 isoform X1 [K05725; EC 2.7.10.2]
* PAK3 (132223870): serine/threonine-protein kinase PAK 3 [K05733; EC 2.7.11.1]
* PAK4 (132216915): serine/threonine-protein kinase PAK 4 [K05734; EC 2.7.11.1]
* PAK6 (132239073): serine/threonine-protein kinase PAK 6 isoform X1 [K05735; EC 2.7.11.1]
* PAK5 (132239362): serine/threonine-protein kinase PAK 5 [K05736; EC 2.7.11.1]
* PLCG2 (132217215): 1-phosphatidylinositol 4,5-bisphosphate phosphodiesterase gamma-2 isoform X1 [K05859; EC 3.1.4.11]
* SHC1 (132220603): SHC-transforming protein 1 isoform X1 [K06279]
* ABL1 (132212489): tyrosine-protein kinase ABL1 isoform X1 [K06619; EC 2.7.10.2]
* CDKN1B (132227307): cyclin-dependent kinase inhibitor 1B [K06624]
* CDKN1A (132237414): cyclin-dependent kinase inhibitor 1 [K06625]
* MTOR (132231688): serine/threonine-protein kinase mTOR [K07203; EC 2.7.11.1]
* EIF4EBP1 (132228645): (RefSeq) eukaryotic translation initiation factor 4E-binding protein 1 [K07205]
* NCK1 (132215529): cytoplasmic protein NCK1 isoform X1 [K07365]
* KRAS (132227384): GTPase KRas isoform X1 [K07827]
* NRAS (132221210): GTPase NRas [K07828]
* HBEGF (132235728): heparin-binding EGF-like growth factor [K08523]
* TGFA (132213237): protransforming growth factor alpha isoform X1 [K08774]
* ARAF (132224643): serine/threonine-protein kinase A-Raf isoform X1 [K08845; EC 2.7.11.1]
* ABL2 (132220725): tyrosine-protein kinase ABL2 isoform X1 [K08887; EC 2.7.10.2]
* GAB1 (132235497): GRB2-associated-binding protein 1 isoform X1 [K09593]
* AREG (132217961): amphiregulin [K09782]
* EREG (132217993): proepiregulin [K09784]
* 132218650: signal transducer and activator of transcription 5A [K11223]
* STAT5B (132218652): signal transducer and activator of transcription 5B [K11224]
* SHC2 (132235316): SHC-transforming protein 2 [K17447]
* SHC3 (132211802): SHC-transforming protein 3 [K17448]
* SHC4 (132237519): SHC-transforming protein 4 [K17449]
* PRKCB (132232673): protein kinase C beta type isoform X1 [K19662; EC 2.7.11.13]
* PRKCG (132216549): protein kinase C gamma type [K19663; EC 2.7.11.13]
* NCK2 (132212995): cytoplasmic protein NCK2 isoform X1 [K19862]
* CBLB (132230447): E3 ubiquitin-protein ligase CBL-B isoform X1 [K22517; EC 2.3.2.27]
